A KEGG organism pathway
Organism: Tuber melanosporum (Eukaryotes > Fungi > Ascomycetes > Pezizomycetes)
Genes are placed on KEGG's reference pathway by orthology. The organism may not use every step.

Genes:
GSTUM_00004050001: hypothetical protein [K10352]
GSTUM_00002429001: hypothetical protein [K10365]
GSTUM_00009058001: hypothetical protein [K01689; EC 4.2.1.11]
GSTUM_00010538001: hypothetical protein [K01490; EC 3.5.4.6]

Name of this pathway: Cytoskeleton in muscle cells - Tuber melanosporum
KEGG pathway tml04820
Class: Cellular Processes > Cell motility

Related pathways:
Motor proteins
